Ubiquinone and other terpenoid-quinone biosynthesis in unclassified Gemmiger (metagenomic species pangenome msp_1520)
Subsystem of Gut microbiome atlas model msp_1520, a genome-scale metabolic model of unclassified Gemmiger (metagenomic species pangenome msp_1520). It holds 4 reactions.
The model file names no subsystems; reactions are grouped by the subsystem or pathway that their identifiers have in BiGG, VMH, KEGG or MetaCyc, so a group may be only a fragment of its pathway.

- 2-Oxoglutarate + L-Tyrosine <-> L-Glutamate + p-hydroxyphenylpyruvate in the cytosol. L-Tyrosine:2-oxoglutarate aminotransferase (EC 2.6.1.1, 2.6.1.1, 2.6.1.9, 2.6.1.5, 2.6.1.57, 2.6.1.9), no gene assigned.
- S-Adenosyl-L-methionine + 2-Octaprenyl-6-hydroxyphenol -> S-Adenosyl-homocysteine + H+ + 2-Octaprenyl-6-methoxyphenol in the cytosol. 2-octaprenyl-6-hydroxyphenol methylase (EC 2.1.1.64), no gene assigned.
- S-Adenosyl-L-methionine + 2-Octaprenyl-3-methyl-5-hydroxy-6-methoxy-1,4-benzoquinone <-> S-Adenosyl-homocysteine + Ubiquinone-8 in the cytosol. 3-demethylubiquinone-9 3-o-methyltransferase (EC 2.1.1.64), no gene assigned.
- S-Adenosyl-L-methionine + 3-Polyprenylcatechol <-> S-Adenosyl-homocysteine + 2-Polyprenyl-6-methoxyphenol in the cytosol. S-adenosyl-L-methionine:3-polyprenylcatechol 1-O-methyltransferase (EC 2.1.1.-), no gene assigned.